Purine nucleoside salvage in Frankliniella occidentalis

Class: Purine metabolism. Proteins placed by automatic annotation (unreviewed entries).

Member: purine-nucleoside phosphorylase (EC 2.4.2.1). Genes: LOC113207649 (A0A6J1SFT1)
  guanosine + phosphate = alpha-D-ribose 1-phosphate + guanine [RHEA:13233]
  inosine + phosphate = alpha-D-ribose 1-phosphate + hypoxanthine [RHEA:27646]
  2'-deoxyguanosine + phosphate = 2-deoxy-alpha-D-ribose 1-phosphate + guanine [RHEA:27738]
  2'-deoxyinosine + phosphate = 2-deoxy-alpha-D-ribose 1-phosphate + hypoxanthine [RHEA:27750]
